Organism: Candidatus Xianfuyuplasma coldseepsis. Proteins placed by automatic annotation (unreviewed entries).

Member: glycine hydroxymethyltransferase (EC 2.1.2.1). Genes: glyA (G4Z02_03835, A0A7L7KR76)
  (6R)-5,10-methylene-5,6,7,8-tetrahydrofolate + glycine + H2O = (6S)-5,6,7,8-tetrahydrofolate + L-serine [RHEA:15481]
Member: formate--tetrahydrofolate ligase (EC 6.3.4.3). Genes: fhs (G4Z02_03890, A0A7L7KR87)
  (6S)-5,6,7,8-tetrahydrofolate + formate + ATP = (6R)-10-formyltetrahydrofolate + ADP + phosphate [RHEA:20221]
Member: methenyltetrahydrofolate cyclohydrolase (EC 3.5.4.9); methylenetetrahydrofolate dehydrogenase (NADP(+)) (EC 1.5.1.5). Genes: folD (G4Z02_03865, A0A7L7KQR6)
  (6R)-5,10-methenyltetrahydrofolate + H2O = (6R)-10-formyltetrahydrofolate + H(+) [RHEA:23700]
  (6R)-5,10-methylene-5,6,7,8-tetrahydrofolate + NADP(+) = (6R)-5,10-methenyltetrahydrofolate + NADPH [RHEA:22812]

Pathway: tetrahydrofolate interconversion (one-carbon metabolism) in Candidatus Xianfuyuplasma coldseepsis.
